Organism: Dyadobacter sediminis. Proteins placed by automatic annotation (unreviewed entries).

Member: 6-carboxytetrahydropterin synthase (EC 4.1.2.50). Genes: FEM55_10480 (A0A5R9KES8), FEM55_06040 (A0A5R9KKD8)
  7,8-dihydroneopterin 3'-triphosphate + H2O = 6-carboxy-5,6,7,8-tetrahydropterin + triphosphate + acetaldehyde + 2 H(+) [RHEA:27966]
Member: 7-carboxy-7-deazaguanine synthase (EC 4.3.99.3). Genes: queE (FEM55_11420, A0A5R9KFD0)
  6-carboxy-5,6,7,8-tetrahydropterin + H(+) = 7-carboxy-7-carbaguanine + NH4(+) [RHEA:27974]

Pathway: 7-cyano-7-deazaguanine biosynthesis (purine metabolism) in Dyadobacter sediminis.
